# Glycosylphosphatidylinositol (GPI)-anchor biosynthesis - Pectinophora gossypiella (pink bollworm)
KEGG pathway pgw00563
Organism: Pectinophora gossypiella (pink bollworm) (Eukaryotes > Animals > Insects > Lepidoptera)
The steps and any description are KEGG's general ones. This genome's genes are matched to them by orthology.
Class: Metabolism > Glycan biosynthesis and metabolism

[GPI-anchor remodeling (module M00983, complete in this genome)]
(1) C22970 => C22971. C22970 + H2O <=> C22971 + Hexadecanoic acid (R13398, EC 3.-.-.-). Catalysed by GPI inositol-deacylase: PGAP1 (126368847).
(2) C22971 => C22963. C22971 + H2O <=> C22963 + Ethanolamine phosphate (R13399, EC 3.1.-.-). Catalysed by ethanolamine phosphate phosphodiesterase: 126367832, PGAP5 (126374448).
(3) C22963 => C22964. C22963 + H2O <=> C22964 + Unsaturated fatty acid (R13394, EC 3.1.1.-). Catalysed by post-GPI attachment to proteins factor 3: PGAP3 (126367933).
(4) C22964 => C22965. C22964 + Stearoyl-CoA <=> C22965 + CoA (R13396, EC 2.3.1.-). Catalysed by post-GPI attachment to proteins factor 2: PGAP2 (126368085), 126382407.

[GPI-anchor biosynthesis, core oligosaccharide (module M00065, partly present)]
(1) 1-Phosphatidyl-D-myo-inositol => (GlcNAc)1 (Ino-P)1. UDP-N-acetyl-D-glucosamine + 1-Phosphatidyl-D-myo-inositol <=> UDP + G00143 (R05916, EC 2.4.1.198). Catalysed by phosphatidylinositol N-acetylglucosaminyltransferase subunit A: PIG-A (126366523); phosphatidylinositol N-acetylglucosaminyltransferase subunit H: 126374809; phosphatidylinositol N-acetylglucosaminyltransferase subunit Q: PIG-Q (126368717); phosphatidylinositol N-acetylglucosaminyltransferase subunit P: PIG-P (126367928).
(2) (GlcNAc)1 (Ino-P)1 => (GlcN)1 (Ino-P)1. G00143 + H2O <=> G00144 + Acetate (R05917, EC 3.5.1.89). Catalysed by N-acetylglucosaminylphosphatidylinositol deacetylase: PIG-L (126376045).
(3) (GlcN)1 (Ino-P)1 => (GlcN)1 (Ino(acyl)-P)1. G00144 + Palmitoyl-CoA <=> G00145 + CoA (R05918, EC 2.3.-.-). Catalysed by glucosaminylphosphatidylinositol acyltransferase: 126374182.
(4) (GlcN)1 (Ino(acyl)-P)1 => (GlcN)1 (Ino(acyl)-P)1 (Man)1. Dolichyl phosphate D-mannose + G00145 <=> Dolichyl phosphate + G00146 (R05919, EC 2.4.1.-). Catalysed by GPI mannosyltransferase 1 subunit M: PIG-M (126378125); GPI mannosyltransferase 1 subunit X: PIG-X (126371764).
(5) (GlcN)1 (Ino(acyl)-P)1 (Man)1 <=> (GlcN)1 (Ino(acyl)-P)1 (Man)2. G00146 + Dolichyl phosphate D-mannose <=> G13128 + Dolichyl phosphate (R12350, EC 2.4.1.-). Catalysed by GPI mannosyltransferase 2: PIG-V (126370928).
(6) (GlcN)1 (Ino(acyl)-P)1 (Man)2 <=> (GlcN)1 (Ino(acyl)-P)1 (Man)2 (EtN)1 (P)1. G13128 + Phosphatidylethanolamine <=> G00148 + 1,2-Diacyl-sn-glycerol (R12351, EC 2.7.-.-). Catalysed by GPI ethanolamine phosphate transferase 1: PIG-N (126374277).
(7) (GlcN)1 (Ino(acyl)-P)1 (Man)2 (EtN)1 (P)1 => (GlcN)1 (Ino(acyl)-P)1 (Man)3 (EtN)1 (P)1. Dolichyl phosphate D-mannose + G00148 <=> Dolichyl phosphate + G00149 (R05922, EC 2.4.1.-). Catalysed by GPI mannosyltransferase 3: PIG-B (126375678).
(8) (GlcN)1 (Ino(acyl)-P)1 (Man)3 (EtN)1 (P)1 => (GlcN)1 (Ino(acyl)-P)1 (Man)3 (EtN)2 (P)2. Phosphatidylethanolamine + G00149 <=> 1,2-Diacyl-sn-glycerol + G13044 (R08107, EC 2.7.-.-). Catalysed by GPI ethanolamine phosphate transferase 2/3 subunit F: PIG-F (126369480); GPI ethanolamine phosphate transferase 3 subunit O: PIG-O (126374664).
(9) (GlcN)1 (Ino(acyl)-P)1 (Man)3 (EtN)2 (P)2 => (GlcN)1 (Ino(acyl)-P)1 (Man)3 (EtN)3 (P)3. Phosphatidylethanolamine + G13044 <=> 1,2-Diacyl-sn-glycerol + G13152 (R12702, EC 2.7.-.-). Catalysed by GPI ethanolamine phosphate transferase 2/3 subunit F: PIG-F; ethanolamine phosphate transferase 2 subunit G: PIG-G (126374512).

[Further reactions]
* Dolichyl phosphate D-mannose + (GlcN)1 (Ino(acyl)-P)1 (Man)3 (EtN)1 (P)1 => (GlcN)1 (Ino(acyl)-P)1 (Man)4 (EtN)1 (P)1. Dolichyl phosphate D-mannose + G00149 <=> Dolichyl phosphate + G00140 (R07129, EC 2.4.1.-). Catalysed by GPI mannosyltransferase 4: PIG-Z (126378201).
* (GlcN)1 (Ino(acyl)-P)1 (Man)4 (EtN)1 (P)1 + Phosphatidylethanolamine => (GlcN)1 (Ino(acyl)-P)1 (Man)4 (EtN)2 (P)2. Phosphatidylethanolamine + G00140 <=> 1,2-Diacyl-sn-glycerol + G00141 (R05923, EC 2.7.-.-). Catalysed by GPI ethanolamine phosphate transferase 2/3 subunit F: PIG-F; GPI ethanolamine phosphate transferase 3 subunit O: PIG-O.
* (GlcN)1 (Ino(acyl)-P)1 (Man)4 (EtN)2 (P)2 + Phosphatidylethanolamine => (GlcN)1 (Ino(acyl)-P)1 (Man)4 (EtN)3 (P)3. Phosphatidylethanolamine + G00141 <=> 1,2-Diacyl-sn-glycerol + G00151 (R05924, EC 2.7.-.-). Catalysed by GPI ethanolamine phosphate transferase 2/3 subunit F: PIG-F; ethanolamine phosphate transferase 2 subunit G: PIG-G.
* C22972 => Hexadecanoic acid + C22966. C22972 + H2O <=> C22966 + Hexadecanoic acid (R12687, EC 3.-.-.-). Catalysed by GPI inositol-deacylase: PGAP1.
* C22966 => C22967. C22966 + H2O <=> C22967 + Unsaturated fatty acid (R13395, EC 3.1.1.-). Catalysed by post-GPI attachment to proteins factor 3: PGAP3.
* (GalNAc)1 (GlcN)1 (Man)3 (EtN)2 (P)2 (protein)1 (Ino-P)1 => (Gal)1 (GalNAc)1 (GlcN)1 (Man)3 (EtN)2 (P)2 (protein)1 (Ino-P)1. UDP-D-galactose + G13350 <=> UDP + G13351 (R13391, EC 2.4.1.62). Catalysed by ganglioside galactosyltransferase: 126376643.

[Other genes on the map]
* GAA1 (126376506): glycosylphosphatidylinositol anchor attachment 1 protein [K05289]
* PIG-K (126374748): putative GPI-anchor transamidase [K05290]
* PIG-S (126376238): GPI transamidase component PIG-S isoform X1 [K05291]
* PIG-T (126377056): GPI transamidase component PIG-T [K05292]
* PIG-U (126375086): phosphatidylinositol glycan anchor biosynthesis class U protein [K05293]

[Modules complete in this genome]
* GPI-anchor remodeling (M00983)
